Path2Models BMID000000141075: Porphyrin and chlorophyll metabolism
Organism: Zinderia insecticola (strain CARI)
4 reactions and 4 genes.
The model assigns no subsystems; reactions are grouped by the KEGG pathway of their KEGG reaction, so a group may be only a fragment of its pathway. Arrows are two-way because the pipeline did not curate directions.

- H2O + heme b + Farnesyl diphosphate <=> diphosphate(3-) + ferroheme o in the intracellular. protoheme IX farnesyltransferase (EC 2.5.1.-), encoded by ZICARI_230.
- ATP + L-glutamate + tRNA(Glu) <=> diphosphate(3-) + AMP + L-glutamyl-tRNA(Glu) in the intracellular. L-glutamate:tRNA(Glu) ligase (AMP-forming) (EC 6.1.1.17, 6.1.1.24), encoded by ZICARI_070.
- H(+) + 2 S-adenosyl-L-homocysteine + dihydrosirohydrochlorin <=> 2 S-adenosyl-L-methionine + uroporphyrinogen III(8-) in the intracellular. S-adenosyl-L-methionine:uroporphyrin-III C-methyltransferase (EC 2.1.1.107), encoded by ZICARI_141.
- H(+) + cobalt-sirohydrochlorin <=> Co(2+) + sirohydrochlorin in the intracellular. sirohydrochlorin cobalt-lyase (EC 4.99.1.3), encoded by ZICARI_140.

Genes: ZICARI_230, ZICARI_141, ZICARI_070, ZICARI_140